MapMan bin: Carbohydrate metabolism > nucleotide sugar biosynthesis > UDP-D-galacturonic acid biosynthesis
Species: Spirodela polyrhiza
Database: MapMan bin assignment (PLAZA 5.0)
Identifier: 3.13.4
Parent bin: Carbohydrate metabolism > nucleotide sugar biosynthesis
Child terms with annotated genes: Carbohydrate metabolism > nucleotide sugar biosynthesis > UDP-D-galacturonic acid biosynthesis > UDP-D-glucuronic acid 4-epimerase (7); Carbohydrate metabolism > nucleotide sugar biosynthesis > UDP-D-galacturonic acid biosynthesis > salvage biosynthesis (1)

Carbohydrate metabolism > nucleotide sugar biosynthesis > UDP-D-galacturonic acid biosynthesis > UDP-D-glucuronic acid 4-epimerase (7):
Spipo16G0004500, Spipo5G0009300, Spipo9G0068200, Spipo0G0118000, Spipo12G0050900, Spipo11G0031400, Spipo16G0004400

Carbohydrate metabolism > nucleotide sugar biosynthesis > UDP-D-galacturonic acid biosynthesis > salvage biosynthesis (1):
- Spipo12G0062100
